Betaine biosynthesis via choline pathway in Aquisalibacillus elongatus

Class: Amine and polyamine biosynthesis. Proteins placed by automatic annotation (unreviewed entries).

Sub-pathway: betaine aldehyde from choline (cytochrome c reductase route)
Step 1 of 1: choline dehydrogenase (EC 1.1.99.1). Genes: EDC24_0123 (A0A3N5C713)
  choline + A = betaine aldehyde + AH2 [RHEA:17433]
